Pathway: Butanoate metabolism - Hathewaya histolytica
KEGG pathway hhw00650
Organism: Hathewaya histolytica (Prokaryotes > Bacteria > Clostridia > Hathewaya)
Projected from a reference pathway through KEGG orthologs, so not all of it need apply to this organism.
Only part of this genome's gene assignments is listed here.
Class: Metabolism > Carbohydrate metabolism

Reactions:
* Pyruvate => Acetyl-CoA. Acetyl-CoA + Formate <=> CoA + Pyruvate (R00212, EC 2.3.1.54). Catalysed by formate C-acetyltransferase: pflB (NCTC503_00841).
* Pyruvate => Acetyl-CoA. 2 Reduced ferredoxin + Acetyl-CoA + CO2 + 2 H+ <=> 2 Oxidized ferredoxin + Pyruvate + CoA (R01196, EC 1.2.7.1). Catalysed by pyruvate-ferredoxin/flavodoxin oxidoreductase: porA (NCTC503_01088).
* Butanal => Butanoyl-CoA. Butanal + CoA + NAD+ <=> Butanoyl-CoA + NADH + H+ (R01172, EC 1.2.1.10). Catalysed by acetaldehyde dehydrogenase (acetylating): eutE_1 (NCTC503_00603), eutE_2 (NCTC503_01826).
* Butanoic acid <=> Butanoylphosphate. ATP + Butanoic acid <=> ADP + Butanoylphosphate (R01688, EC 2.7.2.7). Catalysed by butyrate kinase: buk (NCTC503_00295), buk2 (NCTC503_00296).
